Organism: Microbacterium sediminis. Proteins placed by automatic annotation (unreviewed entries).

Sub-pathway: NH(3) and pyruvate from L-alanine
Step 1 of 1: alanine dehydrogenase (EC 1.4.1.1). Genes: A7J15_11880 (A0A1B9NIT1)
  L-alanine + NAD(+) + H2O = pyruvate + NH4(+) + NADH + H(+) [RHEA:18405]

Pathway: L-alanine degradation via dehydrogenase pathway (amino-acid degradation) in Microbacterium sediminis.
